A KEGG organism pathway
Organism: Fusarium graminearum (Eukaryotes > Fungi > Ascomycetes > Sordariomycetes)
Projected from a reference pathway through KEGG orthologs, so not all of it need apply to this organism.

Reaction sequence 1:
(1) beta-D-Glucose 6-phosphate => D-Glucono-1,5-lactone 6-phosphate. beta-D-Glucose 6-phosphate + NADP+ <=> D-Glucono-1,5-lactone 6-phosphate + NADPH + H+ (R02736, EC 1.1.1.363, 1.1.1.49). Catalysed by glucose-6-phosphate 1-dehydrogenase: FGSG_01279. Alternatively: beta-D-Glucose 6-phosphate + NAD+ <=> D-Glucono-1,5-lactone 6-phosphate + NADH + H+ (R10907, EC 1.1.1.363). Catalysed by glucose-6-phosphate 1-dehydrogenase: FGSG_01279.
(2) D-Glucono-1,5-lactone 6-phosphate => 6-Phospho-D-gluconate. D-Glucono-1,5-lactone 6-phosphate + H2O <=> 6-Phospho-D-gluconate (R02035, EC 3.1.1.31). Catalysed by 6-phosphogluconolactonase: FGSG_07031.
(3) 6-Phospho-D-gluconate => D-Ribulose 5-phosphate. 6-Phospho-D-gluconate + NADP+ <=> D-Ribulose 5-phosphate + CO2 + NADPH + H+ (R01528, EC 1.1.1.44). Catalysed by 6-phosphogluconate dehydrogenase: FGSG_01111. Alternatively: 6-Phospho-D-gluconate + NAD+ <=> D-Ribulose 5-phosphate + CO2 + NADH + H+ (R10221, EC 1.1.1.343). Catalysed by 6-phosphogluconate dehydrogenase: FGSG_01111.
(4) D-Ribulose 5-phosphate <=> D-Xylulose 5-phosphate (R01529, EC 5.1.3.1). Catalysed by ribulose-phosphate 3-epimerase: FGSG_00589.
(5) From the product of step 3: D-Ribulose 5-phosphate <=> D-Ribose 5-phosphate. D-Ribose 5-phosphate <=> D-Ribulose 5-phosphate (R01056, EC 5.3.1.6). Catalysed by ribose 5-phosphate isomerase A: FGSG_02480; ribose 5-phosphate isomerase B: FGSG_08045.
(6) D-Ribose 5-phosphate + D-Xylulose 5-phosphate <=> Sedoheptulose 7-phosphate + D-Glyceraldehyde 3-phosphate. Sedoheptulose 7-phosphate + D-Glyceraldehyde 3-phosphate <=> D-Ribose 5-phosphate + D-Xylulose 5-phosphate (R01641, EC 2.2.1.1). Catalysed by transketolase: FGSG_09998.
(7) Sedoheptulose 7-phosphate + D-Glyceraldehyde 3-phosphate <=> D-Erythrose 4-phosphate + D-Fructose 6-phosphate (R08575, EC 2.2.1.2). Catalysed by transaldolase: FGSG_08723.
(8) D-Erythrose 4-phosphate + D-Xylulose 5-phosphate <=> D-Fructose 6-phosphate + D-Glyceraldehyde 3-phosphate. D-Fructose 6-phosphate + D-Glyceraldehyde 3-phosphate <=> D-Erythrose 4-phosphate + D-Xylulose 5-phosphate (R01067, EC 2.2.1.1). Catalysed by transketolase: FGSG_09998.
(9) D-Fructose 6-phosphate <=> alpha-D-Glucose 6-phosphate. alpha-D-Glucose 6-phosphate <=> D-Fructose 6-phosphate (R13199, EC 5.3.1.9). Catalysed by glucose-6-phosphate isomerase: FGSG_05843.
(10) alpha-D-Glucose 6-phosphate <=> beta-D-Glucose 6-phosphate (R02739, EC 5.3.1.9). Catalysed by glucose-6-phosphate isomerase: FGSG_05843.

Reaction sequence 2 (genes listed for only part of it):
(1) D-Ribulose 5-phosphate + Formaldehyde <=> D-arabino-Hex-3-ulose 6-phosphate. Reaction R05338. No gene is listed for this step.
(2) D-arabino-Hex-3-ulose 6-phosphate <=> D-Fructose 6-phosphate. Reaction R05339. No gene is listed for this step.
(3) D-Fructose 6-phosphate => D-Fructose 1,6-bisphosphate. ATP + D-Fructose 6-phosphate <=> ADP + D-Fructose 1,6-bisphosphate (R00756, EC 2.7.1.11). Catalysed by 6-phosphofructokinase 1: FGSG_09456.
(4) D-Fructose 1,6-bisphosphate <=> D-Glyceraldehyde 3-phosphate. D-Fructose 1,6-bisphosphate <=> Glycerone phosphate + D-Glyceraldehyde 3-phosphate (R01068, EC 4.1.2.13). Catalysed by fructose-bisphosphate aldolase, class II: FGSG_02770, FGSG_08044.

Further reactions:
D-Ribose 5-phosphate <=> 5-Phospho-alpha-D-ribose 1-diphosphate. ATP + D-Ribose 5-phosphate <=> AMP + 5-Phospho-alpha-D-ribose 1-diphosphate (R01049, EC 2.7.6.1). Catalysed by ribose-phosphate pyrophosphokinase: FGSG_04261, FGSG_09299, FGSG_10840.
D-Xylulose 5-phosphate => D-Glyceraldehyde 3-phosphate. D-Xylulose 5-phosphate + Orthophosphate <=> Acetyl phosphate + D-Glyceraldehyde 3-phosphate + H2O (R01621, EC 4.1.2.9). Catalysed by xylulose-5-phosphate/fructose-6-phosphate phosphoketolase: FGSG_06328, FGSG_06553.
D-Fructose 1,6-bisphosphate => D-Fructose 6-phosphate. D-Fructose 1,6-bisphosphate + H2O <=> D-Fructose 6-phosphate + Orthophosphate (R00762, EC 3.1.3.11). Catalysed by fructose-1,6-bisphosphatase I: FGSG_09280.
alpha-D-Glucose 6-phosphate <=> beta-D-Fructose 6-phosphate (R02740, EC 5.3.1.9). Catalysed by glucose-6-phosphate isomerase: FGSG_05843.
D-Gluconic acid => 6-Phospho-D-gluconate. ATP + D-Gluconic acid <=> ADP + 6-Phospho-D-gluconate (R01737, EC 2.7.1.12). Catalysed by gluconokinase: FGSG_01018, FGSG_03779.
D-Glucono-1,5-lactone => D-Gluconic acid. D-Glucono-1,5-lactone + H2O <=> D-Gluconic acid (R01519, EC 3.1.1.17). Catalysed by gluconolactonase: FGSG_03393, FGSG_03816, FGSG_10339.
D-Ribose <=> D-Ribose 5-phosphate. ATP + D-Ribose <=> ADP + D-Ribose 5-phosphate (R01051, EC 2.7.1.15). Catalysed by ribokinase: FGSG_05114, FGSG_07724, FGSG_10580, FGSG_11337.
alpha-D-Ribose 1-phosphate <=> D-Ribose 5-phosphate (R01057, EC 5.4.2.2). Catalysed by phosphoglucomutase: FGSG_00387.
Deoxyribose <=> 2-Deoxy-D-ribose 5-phosphate. 2-Deoxy-D-ribose 5-phosphate + ADP <=> Deoxyribose + ATP (R02750, EC 2.7.1.15). Catalysed by ribokinase: FGSG_05114, FGSG_07724, FGSG_10580, FGSG_11337.

Name of this pathway: Pentose phosphate pathway - Fusarium graminearum
KEGG pathway fgr00030
Class: Metabolism > Carbohydrate metabolism

Modules complete in this genome:
Pentose phosphate pathway (Pentose phosphate cycle) (M00004)
PRPP biosynthesis, ribose-5P => PRPP (M00005)
Pentose phosphate pathway, oxidative phase, glucose-6P => ribulose-5P (M00006)
Pentose phosphate pathway, non-oxidative phase, fructose-6P => ribose-5P (M00007)
